Pathway: Allograft rejection - Muntiacus reevesi (Reeves' muntjac)
KEGG pathway mree05330
Organism: Muntiacus reevesi (Reeves' muntjac) (Eukaryotes > Animals > Mammals > Artiodactyla)
The steps and any description are KEGG's general ones. This genome's genes are matched to them by orthology.
Class: Human Diseases > Immune disease

Interactions and regulation (reference wiring, genes placed by orthology)
  Key: -> activation, -| inhibition, => induced expression, =| repressed expression, --- binding, -+- dissociation, ..> indirect effect, -/- lost interaction, ... state change.
  CD80/CD86 -> CD28
  FASLG -> FAS
  CD40LG -> CD40

Genes
  136146964: mast cell protease 1A-like [K01353; EC 3.4.21.79]
  136147203: mast cell protease 3-like [K01353; EC 3.4.21.79]
  TNF (136151437): tumor necrosis factor superfamily, member 2 [K03156]
  CD40 (136159657): tumor necrosis factor receptor superfamily member 5 [K03160]
  CD40LG (136154286): tumor necrosis factor ligand superfamily member 5 [K03161]
  FASLG (136169029): (RefSeq) tumor necrosis factor ligand superfamily member 6 [K04389]
  FAS (136159960): tumor necrosis factor receptor superfamily member 6 [K04390]
  IFNG (136166154): interferon gamma [K04687]
  IL12A (136173428): interleukin 12A [K05406]
  CD80 (136173721): CD80 antigen [K05412]
  CD86 (136173136): (RefSeq) T-lymphocyte activation antigen CD86 isoform X1 [K05413]
  IL12B (136168636): interleukin 12B [K05425]
  IL5 (136167053): interleukin 5 [K05428]
  IL2 (136145870): interleukin 2 [K05429]
  IL4 (136167044): interleukin 4 [K05430]
  IL10 (136168954): interleukin 10 [K05443]
  CD28 (136163254): CD28 antigen [K06470]
  136151230: BOLA class I histocompatibility antigen, alpha chain BL3-6-like [K06751]
  136151408: BOLA class I histocompatibility antigen, alpha chain BL3-7 isoform X1 [K06751]
  136151411: BOLA class I histocompatibility antigen, alpha chain BL3-7-like isoform X1 [K06751]
  136151837: BOLA class I histocompatibility antigen, alpha chain BL3-7-like isoform X1 [K06751]
  136151839: BOLA class I histocompatibility antigen, alpha chain BL3-7-like isoform X1 [K06751]
  136151893: BOLA class I histocompatibility antigen, alpha chain BL3-7-like [K06751]
  136151894: BOLA class I histocompatibility antigen, alpha chain BL3-7-like isoform X1 [K06751]
  136151895: BOLA class I histocompatibility antigen, alpha chain BL3-7-like isoform X1 [K06751]
  136151899: BOLA class I histocompatibility antigen, alpha chain BL3-6-like isoform X1 [K06751]
  136156022: H-2 class I histocompatibility antigen, Q10 alpha chain-like isoform X1 [K06751]
  136151031: HLA class II histocompatibility antigen, DM alpha chain isoform X1 [K06752]
  136151183: DLA class II histocompatibility antigen, DR-1 beta chain-like [K06752]
  136151258: HLA class II histocompatibility antigen, DO beta chain [K06752]
  136151274: HLA class II histocompatibility antigen, DO alpha chain-like isoform X1 [K06752]
  136151290: DLA class II histocompatibility antigen, DR-1 beta chain-like [K06752]
  136151293: SLA class II histocompatibility antigen, DQ haplotype D alpha chain-like [K06752]
  136151472: HLA class II histocompatibility antigen, DM beta chain [K06752]
  136151520: boLa class II histocompatibility antigen, DQB*0101 beta chain-like [K06752]
  136151522: boLa class II histocompatibility antigen, DQB*0101 beta chain [K06752]
  136151523: SLA class II histocompatibility antigen, DQ haplotype D alpha chain-like [K06752]
  136151524: HLA class II histocompatibility antigen, DQ alpha 2 chain-like [K06752]
  136151568: HLA class II histocompatibility antigen, DR alpha chain [K06752]
  136151796: DLA class II histocompatibility antigen, DR-1 beta chain-like [K06752]
  136151844: HLA class II histocompatibility antigen, DQ beta 1 chain-like [K06752]
  PRF1 (136158114): perforin 1 [K07818]
